Organism: Flavobacterium defluvii. Proteins placed by automatic annotation (unreviewed entries).

Member: phosphatidylglycerol--prolipoprotein diacylglyceryl transferase (EC 2.5.1.145). Genes: lgt (SAMN05443663_10693, A0A1M5R2E1)
  L-cysteinyl-[prolipoprotein] + a 1,2-diacyl-sn-glycero-3-phospho-(1'-sn-glycerol) = an S-1,2-diacyl-sn-glyceryl-L-cysteinyl-[prolipoprotein] + sn-glycerol 1-phosphate + H(+) [RHEA:56712]

Pathway: lipoprotein biosynthesis (diacylglyceryl transfer) (protein modification) in Flavobacterium defluvii.
